# Protein homeostasis > protein quality control > mitochondrial Hsp70 chaperone system > chaperone (mtHsc70)

Organism: Oryza sativa Kitaake
Source: MapMan bin assignment (PLAZA 5.0)

Genes assigned to this bin (3):
- OsKitaake09g148500
- OsKitaake03g012200
- OsKitaake02g351000

Identifier: 19.1.3.1
Parent bin: Protein homeostasis > protein quality control > mitochondrial Hsp70 chaperone system
